Regulon: LOC107777976 targets (part 3 of 7)
Species: Nicotiana tabacum
Database: PlantRegMap

Genes with the motif in their promoter, continued:
LOC107783177, LOC107783274, LOC107825341, LOC107785417, LOC107815833, LOC107788561, LOC107826761, LOC107792275, LOC107793373, LOC107811091, LOC107812347, LOC107761861, LOC107788887, LOC107823088, LOC107768831, LOC107786593, LOC107772406, LOC107816465, LOC107811555, LOC107822447, LOC107791164, LOC107813878, LOC107821591, LOC107773409, LOC107816042,
LOC107768131, LOC107787400, LOC107802399, LOC107781081, orf119c, LOC107800916, LOC107821920, LOC107815840, LOC107776963, LOC107780886, LOC107789009, LOC107830580, LOC107774341, LOC107812668, LOC107773086, LOC107788116, LOC107795653, LOC107775157, LOC107828039, LOC107808124, LOC107782018, LOC107760887, LOC107795991, LOC107772480, LOC107811496,
LOC107777143, LOC107797032, LOC107810480, LOC107817036, LOC107791320, LOC107785960, LOC107783555, LOC107816854, LOC107812994, LOC107810392, LOC107768751, LOC107817794, LOC107831570, LOC107808664, LOC107771066, LOC107782507, LOC107827432, LOC107768297, LOC107801846, LOC107791475, LOC107771928, LOC107798731, LOC107803687, LOC107770258, LOC107803644,
LOC107780177, LOC107804493, LOC107799616, LOC107766865, LOC107770254, LOC107777077, LOC107784557, LOC107808993, cox1, LOC107814733, LOC107808292, LOC107763346, LOC107759822, LOC107811774, LOC107808085, LOC107820988, LOC107830015, LOC107808452, LOC107782274, LOC107810469, LOC107804109, LOC107771889, LOC107763683, LOC107786498, LOC107764001,
LOC107786372, LOC107781644, LOC107814139, LOC107792266, LOC107770201, LOC107780491, LOC107809952, LOC107779859, LOC107823321, LOC107800296, LOC107810334, LOC107777691, LOC107824742, LOC107780885, LOC107764179, LOC107830998, LOC107770472, LOC107774679, LOC107775610, LOC107799475, LOC107792851, LOC107784237, LOC107816260, LOC107782189, LOC107832673,
LOC107805667, LOC107802380, LOC107810415, LOC107768187, LOC107811330, LOC107790323, LOC107806622, LOC107813724, LOC107803072, LOC107785969, LOC107818020, LOC107804161, LOC107816949, LOC107796734, LOC107827118, LOC107780838, LOC107801098, LOC107816858, LOC107824360, LOC107765392, LOC107796953, LOC107787622, LOC107780085, LOC107763500, LOC107774744,
LOC107793937, LOC107790636, LOC107789100, LOC107800234, LOC107776905, LOC107822773, LOC107768147, LOC107799359, LOC107787098, LOC107762907, LOC107774981, LOC107771426, LOC107786377, LOC107772482, LOC107795847, LOC107768755, LOC107826163, LOC107768603, LOC107798513, LOC107775654, LOC107766661, LOC107792001, LOC107801442, LOC107771338, LOC107825474,
LOC107783871, LOC107796666, LOC107794994, LOC107831746, LOC107767647, LOC107768414, LOC107790510, LOC107789564, LOC107807523, LOC107820267, LOC107792484, LOC107776036, LOC107787818, LOC107787995, LOC107762073, orf109c, LOC107771510, LOC107822874, LOC107803525, LOC107769061, LOC107785775, LOC107822153, LOC107828531, LOC107764238, LOC107803064,
LOC107821843, LOC107822382, LOC107801619, LOC107826627, LOC107762574, LOC107776100, LOC107812452, LOC107791032, orf111b, LOC107762102, LOC107791045, LOC107824696, LOC107794669, LOC107805956, LOC107809961, LOC107823675, LOC107818485, LOC107801368, LOC107815557, LOC107804924, LOC107786632, LOC107776657, LOC107759560, LOC107767732, LOC107797109,
LOC107807587, LOC107820396, LOC107806168, LOC107808901, LOC107807446, LOC107820572, LOC107782698, LOC107797515, trnD(guc), LOC107820370, LOC107794074, LOC107820117, LOC107803407, LOC107820198, LOC107825278, LOC107815130, LOC107815188, LOC107776956, LOC107792046, LOC107789360, LOC107824086, LOC107815324, LOC107759810, LOC107810605, LOC107771056,
LOC107776637, LOC107830717, LOC107779535, LOC107783547, LOC107782724, LOC107809703, LOC107782508, LOC107786759, LOC107770177, LOC107786072, LOC107776340, LOC107822723, LOC107782042, LOC107818075, LOC107777099, LOC107773037, LOC107795091, LOC107814679, LOC107761734, LOC107769494, LOC107832282, LOC107818149, LOC107776886, LOC107822359, LOC107828126,
LOC107798229, LOC107781138, LOC107816455, LOC107770726, LOC107782526, LOC107770889, LOC107775029, LOC107768617, LOC107807780, LOC107796674, LOC107802652, LOC107798330, LOC107815356, LOC107796106, LOC107827581, LOC107774608, LOC107775726, LOC107760031, LOC107811919, LOC107800223, LOC107779297, LOC107773600, LOC107806274, LOC107784326, LOC107767493,
LOC107799530, LOC107823111, LOC107802936, LOC107796170, LOC107787610, LOC107801948, LOC107830685, LOC107793140, LOC107822942, LOC107809613, LOC107778207, LOC107760930, LOC107808337, LOC107798086, LOC107771617, LOC107808538, LOC107764947, LOC107784519, LOC107766592, LOC107827326, LOC107816329, LOC107821691, LOC107773101, LOC107785651, LOC107791870,
LOC107819583, LOC107814394, LOC107830714, LOC107759228, LOC107824584, LOC107822295, LOC107787684, LOC107778459, LOC107806887, LOC107805151, LOC107766811, LOC107816304, LOC107805334, LOC107791292, LOC107831444, LOC107777834, LOC107827845, orf120, LOC107806074, LOC107784667, LOC107815819, LOC107794447, LOC107800463, LOC107828931, LOC107781172,
LOC107760188, LOC107762645, LOC107784120, LOC107814336, LOC107828838, LOC107820206, LOC107783360, LOC107769749, LOC107809988, LOC107764650, LOC107799389, LOC107794416, LOC107777601, LOC107794728, LOC107814417, LOC107772792, LOC107790795, LOC107809860, LOC107791883, LOC107772408, LOC107830188, LOC107798156, LOC107795690, LOC107804470, LOC107768452,
LOC107769569, LOC107817089, LOC107810024, LOC107777567, LOC107801244, LOC107806961, LOC107800447, LOC107812356, LOC107803411, LOC107763213, LOC107777587, LOC107831951, LOC107813451, LOC107816747, LOC107830456, LOC107791820, LOC107779092, LOC107797510, LOC107785370, LOC107797938, LOC107776143, LOC107775986, LOC107827571, LOC107770296, LOC107819755,
LOC107789281, LOC107808234, LOC107778690, LOC107809556, LOC107792579, LOC107818898, LOC107783596, LOC107770724, LOC107775427, LOC107769593, LOC107802578, LOC107798884, TRNAE-CUC, LOC107781573, LOC107780009, LOC107761017, LOC107802322, LOC107813701, LOC107784680, LOC107770089, LOC107817000, LOC107827749, LOC107769481, LOC107828693, LOC107808800,
LOC107762555, LOC107786744, LOC107813751, LOC107760108, LOC107784975, LOC107775851, LOC107824447, LOC107777120, LOC107788209, LOC107831970, LOC107812657, LOC107811428, LOC107830025, LOC107775038, LOC107827204, LOC107761473, LOC107800931, LOC107812335, LOC107796644, LOC107808301, LOC107817087, LOC107791011, LOC107772539, LOC107819506, LOC107817475,
LOC107778897, LOC107780033, LOC107804954, LOC107795822, LOC107824835, LOC107807140, LOC107778269, LOC107825311, LOC107811565, LOC107806540, LOC107808668, LOC107811104, LOC107816398, LOC107793813, LOC107795287, LOC107761707, LOC107829217, LOC107775331, LOC107760511, LOC107815032, LOC107798468, LOC107779747, LOC107806553, LOC107779382, LOC107828361,
LOC107795549, LOC107778635, LOC107806567, LOC107764553, LOC107830554, LOC107768356, LOC107759327, LOC107773957, LOC107799939, LOC107789566, LOC107809335, LOC107787498, LOC107784885, LOC107765923, LOC107788971, LOC107783001, LOC107808143, LOC107810305, LOC107763938, LOC107765028, LOC107770523, LOC107825108, LOC107784151, LOC107810382, LOC107796671,
LOC107778538, LOC107772806, LOC107813118, LOC107796688, LOC107763270, LOC107792283, LOC107824128, LOC107787718, LOC107787298, LOC107782032, LOC107802357, LOC107760813, LOC107791537, LOC107809354, LOC107831747, LOC107800714, LOC107784758, LOC107779235, LOC107808631, LOC107764439, LOC107788536, LOC107812548, LOC107768403, LOC107794454, LOC107828003,
LOC107763756, LOC107829264, LOC107793466, LOC107763982, LOC107771422, LOC107828155, LOC107763419, LOC107775732, LOC107825935, LOC107823232, LOC107763030, LOC107797621, LOC107766418, LOC107792921, LOC107808710, LOC107788198, LOC107828007, LOC107795018, LOC107794580, LOC107824368, LOC107815406, LOC107782074, LOC107779509, LOC107795691, LOC107789005,
LOC107775187, LOC107810267, LOC107828989, LOC107781917, LOC107801916, LOC107816840, LOC107832736, LOC107784402, LOC107803256, LOC107802558, LOC107824809, LOC107828623, LOC107771823, LOC107776610, LOC107759491, LOC107764634, LOC107778561, LOC107767835, LOC107791205, LOC107789769, LOC107793361, LOC107801642, LOC107759781, LOC107822342, LOC107772899,
LOC107814935, LOC107831878, LOC107820996, LOC107813221, LOC107819397, LOC107770385, LOC107807381, LOC107788758, LOC107831026, LOC107807451, LOC107786719, LOC107775862, LOC107776161, LOC107764839, LOC107822052, LOC107782010, LOC107808440, LOC107786858, LOC107771112, LOC107809779, LOC107763900, LOC107804434, LOC107818281, LOC107826397, LOC107825407,
LOC107817968, LOC107774431, LOC107773845, LOC107780974, LOC107779975, LOC107785882, LOC107807317, LOC107775691, LOC107776951, LOC107770593, LOC107784366, LOC107829529, LOC107766405, LOC107782985, LOC107764084, LOC107826960, LOC107794633, LOC107781538, LOC107786643, LOC107811073, LOC107820706, LOC107777889, LOC107798709, LOC107804043, LOC107808390,
LOC107795528, LOC107761319, LOC107782632, LOC107781260, LOC107800622, LOC107790483, LOC107812046, LOC107795855, LOC107800204, LOC107807876, LOC107765326, LOC107764286, LOC107823763, LOC107803226, LOC107770590, LOC107827123, LOC107787839, LOC107799693, LOC107799561, LOC107768725, LOC107792318, LOC107802989, LOC107779879, LOC107781313, LOC107790432,
LOC107774574, LOC107782936, LOC107825743, LOC107817504, LOC107804052, LOC107785224, LOC107778949, LOC107829493, LOC107814957, LOC107805164, LOC107801448, LOC107781727, LOC107771833, LOC107816799, LOC107782741, LOC107820709, LOC107791536, LOC107781736, LOC107762563, LOC107785794, LOC107818347, LOC107814149, LOC107763490, LOC107800854, LOC107817239,
LOC107800692, LOC107782097, LOC107808878, LOC107831940, LOC107761597, LOC107797959, LOC107765089, LOC107794587, LOC107778175, LOC107791773, LOC107784948, LOC107774615, LOC107776052, LOC107815039, LOC107788899, LOC107807311, LOC107820468, LOC107826218, LOC107775636, LOC107769394, LOC107767874, LOC107823986, LOC107801195, LOC107769022, LOC107830155,
LOC107790907, LOC107765822, LOC107790734, LOC107798967, LOC107773555, LOC107810875, LOC107819856, LOC107773458, LOC107762387, LOC107764749, LOC107829138, LOC107780676, LOC107778954, LOC107830687, LOC107774012, LOC107768759, LOC107800982, LOC107813166, LOC107791094, LOC107784143, LOC107799056, LOC107789710, LOC107821881, LOC107763442, LOC107796410,
LOC107778967, LOC107788089, LOC107817685, LOC107828446, LOC107819590, LOC107801596, LOC107815996, LOC107827451, LOC107802746, LOC107817887, LOC107819886, LOC107809698, LOC107772011, LOC107778594, LOC107812401, LOC107807991, LOC107768408, LOC107766007, LOC107826916, LOC107813967, LOC107766146, LOC107806004, LOC107759189, LOC107777322, LOC107812124,
LOC107765861, LOC107786442, LOC107777381, LOC107773574, LOC107810720, LOC107800466, LOC107761233, LOC107772577, LOC107775978, LOC107813093, LOC107778896, LOC107776348, LOC107811834, LOC107828496, LOC107774661, LOC107815519, LOC107812480, LOC107818641, LOC107771787, LOC107829642, LOC107820947, LOC107806498, LOC107781872, LOC107812588, LOC107803761,
LOC107799952, LOC107790189, LOC107776535, LOC107779985, LOC107828567, LOC107760514, LOC107796274, LOC107815528, LOC107795829, LOC107761484, LOC107784791, LOC107791554, LOC107761692, LOC107798871, LOC107828640, LOC107807811, LOC107815092, LOC107832698, LOC107796375, LOC107786077, LOC107829301, LOC107792746, LOC107763592, LOC107823842, LOC107818205,
LOC107766984, LOC107789652, LOC107806692, LOC107775570, LOC107829368, LOC107807215, LOC107814714, LOC107830592, LOC107790163, LOC107785474, LOC107779772, LOC107765283, LOC107821050, LOC107788200, LOC107811559, LOC107791215, LOC107817288, LOC107783796, TRNAW-CCA, LOC107795701, LOC107802431, LOC107827972, LOC107768649, LOC107778290, LOC107786139,
LOC107769612, LOC107765664, LOC107761703, LOC107792412, LOC107808240, LOC107780302, LOC107764060, LOC107784393, LOC107830290, LOC107790804, LOC107771605, LOC107778879, trnfM(cau), LOC107791601, LOC107831130, LOC107772606, LOC107790039, LOC107818969, LOC107792954, LOC107827227, LOC107759216, LOC107780827, LOC107798349, LOC107810316, LOC107768222,
LOC107784524, LOC107809226, LOC107806142, LOC107831954, LOC107809305, LOC107795424, LOC107816982, LOC107774597, LOC107774871, LOC107790240, LOC107830129, LOC107815649, LOC107822203, LOC107814628, LOC107777200, LOC107832608, LOC107779268, LOC107821172, LOC107761142, LOC107832165, LOC107787912, LOC107791319, LOC107818848, LOC107810416, LOC107795171,
LOC107785140, LOC107795936, LOC107769963, LOC107811277, LOC107805525, LOC107786123, LOC107805215, LOC107778675, LOC107790139, LOC107810467, LOC107802751, LOC107819064, LOC107762568, LOC107763438, LOC107830979, LOC107829598, LOC107765503, LOC107768973, LOC107808408, LOC107768004, LOC107806742, LOC107822216, LOC107819906, LOC107768185, LOC107765422,
LOC107811921, LOC107822354, LOC107826689, LOC107762530, LOC107795736, LOC107821277, LOC107761817, LOC107771154, LOC107826561, LOC107828995, LOC107786657, LOC107785988, LOC107760321, LOC107782841, LOC107807910, LOC107808977, LOC107783677, LOC107771250, LOC107822476, LOC107828454, LOC107825690, LOC107826387, LOC107793646, LOC107789961, LOC107800318,
LOC107822264, LOC107774049, LOC107830462, TRNAR-CCU, LOC107777613, LOC107797349, LOC107800049, LOC107796481, LOC107816633, LOC107815641, LOC107797725, LOC107816269, LOC107798835, LOC107832396, LOC107821784, LOC107830873, LOC107810110, LOC107782195, LOC107784898, LOC107765016, LOC107765378, LOC107804284, LOC107788872, LOC107790347, LOC107822527,
LOC107828029, LOC107814884, LOC107763816, LOC107825326, LOC107822920, LOC107767307, LOC107764336, LOC107799842, LOC107788011, LOC107826294, LOC107790964, LOC107762012, LOC107802031, LOC107787840, LOC107813601, LOC107784312, LOC107780194, LOC107825418, LOC107810051, LOC107791332, LOC107792857, LOC107831902, LOC107817590, LOC107774712, LOC107826117,
LOC107817967, LOC107801667, LOC107798159, LOC107759247, LOC107798725, LOC107776559, LOC107762338, LOC107787490, LOC107830279, LOC107819858, LOC107832770, LOC107831915, LOC107776506, LOC107782842, LOC107798711, LOC107807923, LOC107805586, LOC107783597, LOC107770193, LOC107823641, LOC107809464, LOC107761677, LOC107784140, LOC107790271, LOC107767319,
LOC107791428, LOC107794088, LOC107769493, LOC107821928, LOC107780709, LOC107824322, LOC107813300, LOC107816023, LOC107787390, LOC107820972, LOC107823997, LOC107819494, LOC107783584, LOC107777025, LOC107759574, LOC107793786, LOC107777214, LOC107775042, LOC107776459, LOC107825768, LOC107767507, LOC107799581, LOC107823034, LOC107826065, LOC107761339,
LOC107784514, LOC107759290, LOC107785134, LOC107811174, LOC107782743, LOC107797348, LOC107762597, LOC107765608, LOC107766796, LOC107792980, LOC107760307, LOC107787629, LOC107787152, LOC107782408, LOC107823248, LOC107791043, LOC107763313, LOC107767888, LOC107806786, LOC107780058, LOC107810968, LOC107776536, LOC107761960, LOC107819025, LOC107825660,
LOC107790949, LOC107810811, LOC107817103, LOC107766245, LOC107769484, LOC107763728, LOC107789286, LOC107764665, LOC107779487, LOC107786020, LOC107807445, LOC107805158, LOC107797066, LOC107803929, LOC107811771, LOC107791807, LOC107824803, LOC107780329, LOC107776435, LOC107775170, LOC107831911, LOC107803056, LOC107811537, LOC107823764, LOC107832671,
LOC107810083, LOC107786561, LOC107771033, LOC107823677, LOC107790693, LOC107801988, LOC107798606, LOC107826780, LOC107758970, LOC107795810, LOC107829290, LOC107803449, LOC107821850, LOC107794505, LOC107823714, LOC107816719, LOC107766756, LOC107791357, LOC107811580, LOC107767464, LOC107759481, LOC107829289, LOC107772279, LOC107811775, LOC107789493,
LOC107801436, LOC107791713, LOC107783031, LOC107791514, LOC107809123, LOC107766600, LOC107813338, LOC107822166, LOC107771253, LOC107799908, LOC107789443, LOC107821333, LOC107790649, LOC107781684, LOC107778219, LOC107809533, LOC107814433, LOC107788718, LOC107825115, LOC107763154, LOC107762163, LOC107772007, LOC107824671, LOC107797004, LOC107778452,
LOC107797418, LOC107800361, LOC107809754, LOC107801649, LOC107773171, LOC107807089, LOC107785766, LOC107782937, LOC107828304, LOC107820911, LOC107804062, LOC107817110, LOC107817257, LOC107815668, LOC107820750, LOC107774973, LOC107789084, LOC107795694, LOC107787918, LOC107781559, LOC107808398, LOC107819780, LOC107764318, LOC107828503, LOC107830079,
LOC107815023, LOC107762746, LOC107791246, LOC107775873, LOC107820931, LOC107797386, LOC107804100, LOC107824754, LOC107772527, LOC107806804, LOC107774915, LOC107795186, LOC107822306, LOC107809337, LOC107778809, LOC107775492, LOC107776297, LOC107817348, LOC107806244, LOC107794100, LOC107806657, LOC107785372, LOC107767747, LOC107788309, LOC107829027,
LOC107809677, LOC107782277, LOC107792672, LOC107811160, LOC107767993, LOC107809383, LOC107825778, LOC107795782, LOC107787639, LOC107775578, LOC107814010, LOC107820190, LOC107787291, LOC107759306, LOC107818588, LOC107779020, LOC107773637, LOC107788454, LOC107817621, LOC107777815, LOC107809330, LOC107803237, LOC107788940, LOC107808175, LOC107811757,
LOC107774940, LOC107818108, LOC107790295, LOC107826890, LOC107783966, LOC107796108, LOC107789067, LOC107790721, LOC107785478, LOC107830397, LOC107772047, LOC107775040, LOC107793531, LOC107831615, LOC107807044, LOC107825403, LOC107787965, LOC107798629, LOC107801552, LOC107788509, LOC107778374, LOC107778541, LOC107828898, LOC107813948, LOC107763663,
LOC107771004, LOC107774287, LOC107830299, LOC107785608, LOC107819593, LOC107795560, LOC107815220, LOC107767849, LOC107819791, LOC107798610, LOC107766141, LOC107806146, LOC107822259, LOC107769770, LOC107767696, LOC107801947, LOC107790435, LOC107778080, LOC107784564, LOC107768666, LOC107795083, LOC107832498, LOC107807889, LOC107786098, LOC107797465,
LOC107794311, LOC107791127, LOC107807378, LOC107770850, LOC107777129, LOC107771657, LOC107821832, LOC107820668, LOC107820317, LOC107792729, LOC107799124, LOC107814065, LOC107790213, LOC107826475, LOC107780657, LOC107792841, LOC107765377, LOC107779915, LOC107802419, LOC107780876, LOC107787131, LOC107800647, LOC107795740, LOC107768845, LOC107764745,
LOC107797699, LOC107785136, LOC107775608, LOC107810292, LOC107797018, LOC107822560, LOC107804936, LOC107788441, LOC107818816, LOC107821629, LOC107771320, LOC107780583, LOC107776784, LOC107760667, LOC107776800, LOC107783084, LOC107818960, LOC107766606, LOC107825090, LOC107818019, LOC107831287, LOC107789059, LOC107816935, LOC107819422, LOC107801272,
LOC107826045, LOC107801658, LOC107821407, LOC107820741, LOC107774598, LOC107769070, LOC107776173, LOC107814385, LOC107772485, LOC107810823, LOC107799386, LOC107821420, LOC107813330, LOC107814666, LOC107765183, LOC107765144, LOC107818980, LOC107793810, LOC107809182, LOC107809080, LOC107775136, LOC107819106, LOC107789774, LOC107825364, LOC107781676,
LOC107761005, LOC107764585, LOC107779180, LOC107826468, LOC107770391, LOC107774886, LOC107830036, LOC107829072, LOC107772244, LOC107781036, LOC107814826, LOC107823732, LOC107782177, LOC107810190, LOC107807755, LOC107801134, LOC107794166, LOC107831774, LOC107810216, LOC107788664, LOC107803807, LOC107816387, LOC107776865, LOC107778727, LOC107831475,
LOC107810593, LOC107797534, LOC107798495, LOC107810417, LOC107781951, LOC107808273, LOC107784479, LOC107776464, LOC107769564, LOC107774261, LOC107764516, LOC107828563, LOC107819026, LOC107818362, LOC107776327, LOC107805154, LOC107806965, LOC107782786, LOC107767639, LOC107790585, LOC107781018, LOC107771990, LOC107784454, LOC107775181, LOC107794512,
LOC107768875, LOC107777612, LOC107767799, LOC107764082, LOC107816835, LOC107780704, LOC107806850, LOC107824248, LOC107792032, LOC107832509, LOC107808473, LOC107766608, LOC107815202, LOC107790180, LOC107768538, LOC107778772, LOC107759278, LOC107789162, LOC107781737, LOC107770976, LOC107782282, LOC107786913, LOC107771010, LOC107829903, LOC107829482,
LOC107827745, LOC107810335, rps19, LOC107768951, LOC107823633, LOC107798784, LOC107787220, LOC107805682, LOC107763703, LOC107810261, LOC107824304, LOC107772378, LOC107799559, LOC107829354, LOC107787431, LOC107828341, LOC107763914, LOC107770787, LOC107813059, LOC107807871, LOC107770202, LOC107795437, LOC107788895, LOC107820260, LOC107770489,
LOC107780175, LOC107818014, LOC107796288, LOC107822210, LOC107759260, LOC107765262, LOC107813461, LOC107823814, LOC107813590, LOC107790861, LOC107805179, LOC107802559, LOC107831085, LOC107786428, LOC107787322, LOC107762919, LOC107814569, LOC107759160, LOC107817913, LOC107760966, LOC107816444, LOC107781029, LOC107761058, LOC107820392, LOC107826993,
LOC107779354, LOC107813818, LOC107786999, LOC107802664, LOC107827721, LOC107781428, trnN, LOC107787496, LOC107797755, LOC107806416, LOC107773466, LOC107765203, LOC107765837, LOC107792714, LOC107817171, LOC107763778, LOC107802717, LOC107832359, LOC107820534, LOC107782316, LOC107805638, LOC107789396, LOC107807493, LOC107789610, LOC107802813,
LOC107798716, LOC107760577, LOC107831124, LOC107783998, LOC107824147, LOC107805259, LOC107828342, LOC107774024, LOC107813907, LOC107803464, LOC107816545, LOC107801307, LOC107830853, LOC107783326, LOC107811207, LOC107813188, LOC107809664, LOC107776887, LOC107771765, LOC107792598, LOC107821397, LOC107763299, LOC107798559, LOC107785192, LOC107814546,
LOC107786415, LOC107824475, LOC107793630, LOC107800638, LOC107812982, LOC107777535, LOC107788762, LOC107791056, LOC107820048, LOC107794474, LOC107824504, LOC107789085, LOC107823604, LOC107779462, LOC107823245, LOC107776957, LOC107815718, LOC107830666, LOC107786376, LOC107815132, LOC107794528, LOC107823545, LOC107760105, LOC107799119, LOC107771555,
LOC107777224, LOC107793639, LOC107768752, LOC107819737, LOC107791891, LOC107806727, LOC107817214, LOC107775881, LOC107822812, LOC107768909, LOC107822804, LOC107764992, LOC107817412, LOC107794869, LOC107824349, LOC107760306, LOC107767383, LOC107804982, LOC107795435, LOC107803459, LOC107787005, LOC107812007, LOC107769710, LOC107825523, LOC107800465,
LOC107805239, LOC107782692, LOC107762779, LOC107808549, LOC107784169, LOC107765501, LOC107807741, LOC107760712, LOC107779101, LOC107817686, LOC107801392, LOC107831310, LOC107800372, LOC107781567, LOC107799988, LOC107762081, LOC107822432, LOC107794101, LOC107831569, LOC107783424, LOC107806897, LOC107786587, LOC107802145, LOC107806969, LOC107771398,
LOC107817301, LOC107798326, LOC107768477, LOC107792075, LOC107783284, LOC107792008, LOC107820918, LOC107793577, LOC107790016, LOC107785212, LOC107801663, LOC107781115, LOC107817435, LOC107829375, LOC107810496, LOC107814806, LOC107786373, LOC107780440, LOC107771849, LOC107820333, LOC107776067, LOC107763854, LOC107820582, LOC107786324, LOC107802580,
LOC107785159, LOC107769156, LOC107776832, LOC107770678, LOC107803416, LOC107816497, LOC107766759, LOC107796586, LOC107805061, orf125b, LOC107764495, LOC107772574, LOC107822823, LOC107786518, LOC107771184, LOC107773821, LOC107790306, LOC107805038, LOC107788888, LOC107783124, LOC107823907, LOC107783929, LOC107786647, LOC107780040, LOC107825681,
LOC107783655, LOC107803242, LOC107768184, LOC107819048, LOC107830398, LOC107826675, LOC107800320, LOC107814035, LOC107802825, LOC107815263, LOC107823262, LOC107783264, LOC107815466, LOC107773756, LOC107822190, LOC107781524, LOC107796983, LOC107767312, LOC107772751, LOC107783458, LOC107775499, LOC107808707, LOC107763823, LOC107781960, LOC107767674,
LOC107791162, LOC107767820, LOC107787218, LOC107829635, LOC107822133, LOC107819074, LOC107797272, LOC107811893, LOC107826375, LOC107766395, LOC107775721, LOC107815442, LOC107788759, LOC107791100, LOC107806294, LOC107788384, LOC107785797, LOC107825374, LOC107766992, LOC107819009, LOC107785410, LOC107795021, LOC107818636, LOC107767692, LOC107772310,
LOC107827737, LOC107787623, LOC107794308, LOC107825997, LOC107822495, LOC107818685, LOC107768003, LOC107804488, LOC107791666, LOC107771901, LOC107776946, LOC107808788, LOC107761217, LOC107789050, LOC107782331, LOC107827335, LOC107826753, LOC107823615, LOC107831582, LOC107824295, LOC107777516, LOC107797522, LOC107819808, LOC107832357, LOC107801847,
LOC107811068, LOC107777021, LOC107773234, LOC107820621, LOC107786825, LOC107818314, LOC107787868, LOC107823463, LOC107774035, LOC107769689, LOC107767886, LOC107808080, LOC107800820, LOC107798975, LOC107806898, LOC107793836, LOC107766885, LOC107831399, LOC107761599, LOC107822206, LOC107784266, LOC107792180, LOC107810969, LOC107825074, LOC107776558,
LOC107791704, LOC107770587, LOC107797583, LOC107797306, LOC107828899, LOC107819404, LOC107785177, LOC107803308, LOC107819690, LOC107780068, LOC107824829, LOC107799696, LOC107808566, LOC107825930, LOC107777317, LOC107765447, LOC107767373, LOC107762251, LOC107827864, LOC107779512, LOC107774460, LOC107759521, LOC107767605, LOC107783814, LOC107782157,
LOC107765209, LOC107777731, LOC107826409, LOC107818737, LOC107797576, LOC107823253, LOC107782455, LOC107819896, LOC107766702, LOC107772701, LOC107762844, LOC107812620, LOC107787621, LOC107828878, LOC107770792, LOC107762055, LOC107787311, LOC107802442, LOC107766219, LOC107782117, LOC107794660, LOC107770432, LOC107762795, LOC107774979, LOC107759109,
LOC107815870, LOC107784331, LOC107782889, LOC107788404, LOC107791223, LOC107811572, LOC107815459, LOC107828923, LOC107784561, LOC107811138, LOC107823973, LOC107817561, LOC107806798, LOC107794997, LOC107788460, LOC107781354, LOC107784425, LOC107805876, LOC107789336, LOC107813349, LOC107764512, LOC107780488, LOC107818273, LOC107765880, LOC107822444,
LOC107768163, LOC107813882, LOC107826736, LOC107791978, LOC107832115, LOC107778735, LOC107830746, LOC107820483, LOC107795170, LOC107766963, LOC107768213, LOC107794139, LOC107768219, LOC107822603, LOC107809081, LOC107769940, LOC107777495, LOC107815828, LOC107770221, LOC107771149, LOC107786572, LOC107797014, LOC107783652, LOC107810236, LOC107784142,
LOC107819485, LOC107821135, LOC107782953, LOC107806833, LOC107806678, LOC107775243, LOC107801056, LOC107830571, LOC107814931, LOC107769469, LOC107778071, LOC107813605, LOC107762561, LOC107803463, LOC107831155, LOC107759899, LOC107831348, LOC107819565, LOC107782130, LOC107768174, LOC107806493, LOC107825676, LOC107776197, LOC107829419, LOC107767166,
LOC107789662, LOC107801759, LOC107804171, LOC107811250, LOC107799452, LOC107759272, LOC107761337, LOC107784988, LOC107802344, LOC107813186, LOC107805714, LOC107760510, LOC107777007, LOC107780032, LOC107799364, LOC107773282, LOC107777166, LOC107831246, LOC107780287, LOC107763533, LOC107821861, LOC107793632, LOC107782810, LOC107826228, LOC107810703,
LOC107798438, LOC107816640, LOC107793576, LOC107810949, LOC107808893, LOC107781322, LOC107808078, LOC107812363, LOC107824644, LOC107760677, LOC107807071, LOC107789173, LOC107781489, LOC107812376, LOC107801952, LOC107822977, LOC107763077, LOC107783914, LOC107829117, LOC107815875, LOC107779166, LOC107776772, LOC107776621, LOC107794544, LOC107766127,
LOC107772898, LOC107827583, LOC107801122, LOC107793175, LOC107773144, LOC107793413, LOC107766156, LOC107790324, LOC107773457, LOC107762954, LOC107832648, LOC107818450, LOC107765835, LOC107795515, LOC107772327, LOC107760245, LOC107759377, LOC107785657, LOC107777181, LOC107758907, LOC107767020, LOC107817642, LOC107810034, LOC107784360, LOC107815344
